Pathway: Monobactam biosynthesis - Archaeon GW2011_AR20
KEGG pathway arg00261
Organism: Archaeon GW2011_AR20 (Prokaryotes > Archaea > unclassified Archaea)
Genes are placed on KEGG's reference pathway by orthology. The organism may not use every step.
Only part of this genome's gene assignments is listed here.
Class: Metabolism > Biosynthesis of other secondary metabolites

[Reactions]
- Sulfate => Adenylyl sulfate. ATP + Sulfate <=> Diphosphate + Adenylyl sulfate (R00529, EC 2.7.7.4). Catalysed by sulfate adenylyltransferase subunit 2: QT11_C0001G0531.
